5-phospho-alpha-D-ribose 1-diphosphate biosynthesis in Sphingomonas leidyi

Class: Metabolic intermediate biosynthesis. Proteins placed by automatic annotation (unreviewed entries).

Sub-pathway: 5-phospho-alpha-D-ribose 1-diphosphate from D-ribose 5-phosphate (route I)
Step 1 of 1: ribose-phosphate diphosphokinase (EC 2.7.6.1). Genes: prs (FHR20_002720, A0A7X5ZWS8)
  D-ribose 5-phosphate + ATP = 5-phospho-alpha-D-ribose 1-diphosphate + AMP + H(+) [RHEA:15609]
